LPS core biosynthesis in Chryseobacterium oleae

Class: Bacterial outer membrane biogenesis. Proteins placed by automatic annotation (unreviewed entries).

Member: lipid IVA 3-deoxy-D-manno-octulosonic acid transferase (EC 2.4.99.12). Genes: SAMN05421594_3449 (A0A1I5AAB7)
  lipid IVA (E. coli) + CMP-3-deoxy-beta-D-manno-octulosonate = alpha-Kdo-(2->6)-lipid IVA (E. coli) + CMP + H(+) [RHEA:28066]
